Thermomyces lanuginosus SSBP (Thelan1)

Carbohydrate-active enzymes of this genome, by CAZy family (JGI protein ids).
Taxonomy ID: 1158138
Lineage: cellular organisms; Eukaryota; Opisthokonta; Fungi; Dikarya; Ascomycota; saccharomyceta; Pezizomycotina; leotiomyceta; Eurotiomycetes; Eurotiomycetidae; Eurotiales; Trichocomaceae; Thermomyces; Thermomyces lanuginosus
PMID: 23788551
Glycoside Hydrolases (GH) in 95 proteins; GlycosylTransferases (GT) in 74 proteins; Carbohydrate Esterases (CE) in 3 proteins; Auxiliary Activitys (AA) in 16 proteins; Carbohydrate-Binding Modules (CBM) in 11 proteins

GH1
  539
GH2
  262
  4462
GH3
  2728
  2001
  5094
  5906
  5127
  1563
  2435
GH5
  2212
  5057
  4816
  2437
GH11
  3096
GH12
  1289
GH13
  5257
  1015
  1702
  5896
  1016
GH13+GH133
  5562
GH15
  564
GH15+CBM20
  5897
GH16
  3962
  654
  1399
  4272
  2095
  4464
  5413
  238
GH16+GH16
  653
GH17
  997
  2038
  4383
  2746
GH18
  4613
  4212
  5112
  5915
GH18+CBM18+GH18
  1720
GH19
  5972
GH20
  4734
  2009
  3427
GH28
  953
GH31
  4489
  263
  4273
  4321
  4762
GH32
  5722
GH35
  60
GH36
  712
  3942
GH37
  2729
GH38
  858
GH43
  2114
GH47
  3579
  4568
  555
  3964
  398
GH55
  4269
GH63
  4996
GH64
  2571
  5102
GH65
  2347
GH65+CBMnc
  824
GH72
  3552
  3664
  2499
  2501
  1633
GH72+CBM43
  4566
GH76
  117
  5161
GH81
  748
GH89
  440
GH92
  5450
GH93
  4889
  1347
GH105
  5219
GH114
  3411
GH125
  5772
GH128
  4671
GH132
  4905
GH135
  2452
GH152
  3808
GHnc
  3727
GT1
  5663
  2740
GT2
  6211
  5038
  5740
  1438
  5741
  2100
  5205
  4354
  1290
  5575
GT3
  148
GT4
  4776
  2454
  17
  496
  5418
GT8
  2951
  5429
  3675
GT15
  5015
  1688
  308
  161
GT20
  132
  5351
  4557
  4141
  5510
GT21
  5649
GT22
  1189
  2466
  1314
  3403
GT24
  3447
GT31
  5895
  4519
  3462
GT31+GT31
  6109
GT32
  5973
  5608
  4981
GT33
  3920
GT34
  1275
  3287
GT35
  1338
GT39
  113
  4919
  5695
GT41
  645
GT48
  4567
GT50
  3903
GT57
  5765
  3422
GT58
  1826
GT59
  4741
GT62
  3729
  1581
  1631
GT66
  5700
GT69
  3731
GT71
  1307
GT76
  276
GT90
  652
GT90+GT8
  1650
GTnc
  3331
  3067
  6117
  5514
  4685
  1703
  1160
CE9
  2431
AA1+AA1
  6033
AA2
  4630
AA3
  3531
  2432
  2142
AA4
  756
  2242
AA6
  4611
AA7
  3326
AA9
  5513
  5859
  4971
  2120
AA11
  2808
  6044
  1345
CBM18+CE4
  4675
CBM18+GH16
  3940
CBM18+GH18
  1721
CBM48
  2133
  1166
CBM48+GH13
  5451
CBM87+CE18
  2453